Organism: Prasinoderma coloniale
Source: MapMan bin assignment (PLAZA 5.0)

Genes assigned to this bin (2):
- PRCOL_00001677
- PRCOL_00001802

MapMan bin: Vesicle trafficking > ER export trafficking > Coat protein II (COPII) coatomer machinery > coat protein complex > Sec23/24 cargo adaptor subcomplex > component Sec24
Identifier: 22.1.1.1.3.2
Parent bin: Vesicle trafficking > ER export trafficking > Coat protein II (COPII) coatomer machinery > coat protein complex > Sec23/24 cargo adaptor subcomplex
